Polypeptide chain elongation in Takifugu bimaculatus

Class: Protein biosynthesis. Proteins placed by automatic annotation (unreviewed entries).

Member: protein-synthesizing GTPase (EC 3.6.5.3). Genes: GFM1 (fugu_011154, A0A4Z2CC03)
  GTP + H2O = GDP + phosphate + H(+) [RHEA:19669]
